# Nicotinate and nicotinamide metabolism - Ectopseudomonas composti ODT-54
KEGG pathway ecop00760
Organism: Ectopseudomonas composti ODT-54
The steps and any description are KEGG's general ones. This genome's genes are matched to them by orthology.
Only part of this genome's gene assignments is listed here.
Class: Metabolism > Metabolism of cofactors and vitamins

[Reactions]
- Iminoaspartate => Quinolinate. Quinolinate + 2 H2O + Orthophosphate <=> Iminoaspartate + Glycerone phosphate (R04292, EC 2.5.1.72). Catalysed by quinolinate synthase: nadA (L0Y47_06840).
- Nicotinate D-ribonucleotide <=> Nicotinate. Nicotinate D-ribonucleotide + Diphosphate + ADP + Orthophosphate <=> Nicotinate + 5-Phospho-alpha-D-ribose 1-diphosphate + ATP + H2O + H+ (R01724, EC 6.3.4.21). Catalysed by nicotinate phosphoribosyltransferase: pncB (L0Y47_07560).
- Nicotinate D-ribonucleotide => Nicotinate D-ribonucleoside. Nicotinate D-ribonucleotide + H2O <=> Nicotinate D-ribonucleoside + Orthophosphate (R03346, EC 3.1.3.5). Catalysed by 5'/3'-nucleotidase: surE (L0Y47_16580).
- Deamino-NAD+ => Nicotinate D-ribonucleotide. Deamino-NAD+ + H2O <=> AMP + Nicotinate D-ribonucleotide (R03004, EC 3.6.1.9). Catalysed by nucleoside triphosphate diphosphatase: mazG (L0Y47_09505).
- NAD+ => Nicotinamide D-ribonucleotide. NAD+ + H2O <=> AMP + Nicotinamide D-ribonucleotide (R00103, EC 3.6.1.9). Catalysed by nucleoside triphosphate diphosphatase: mazG.
- Nicotinamide D-ribonucleotide => Nicotinamide-beta-riboside. Nicotinamide D-ribonucleotide + H2O <=> Nicotinamide-beta-riboside + Orthophosphate (R02323, EC 3.1.3.5). Catalysed by 5'/3'-nucleotidase: surE.
